A KEGG organism pathway
Organism: Jeotgalicoccus sp. ATCC 8456 (Prokaryotes > Bacteria > Bacilli > Jeotgalicoccus)
Derived from the reference map by orthology, which does not show that the pathway is active here.

Reactions
* UDP-N-acetyl-alpha-D-glucosamine => UDP-N-acetyl-3-(1-carboxyvinyl)-D-glucosamine. Phosphoenolpyruvate + UDP-N-acetyl-alpha-D-glucosamine <=> UDP-N-acetyl-3-(1-carboxyvinyl)-D-glucosamine + Orthophosphate (R00660, EC 2.5.1.7). Catalysed by UDP-N-acetylglucosamine 1-carboxyvinyltransferase: JEM45_09565, murA (JEM45_09675).
* UDP-N-acetyl-3-(1-carboxyvinyl)-D-glucosamine => UDP-N-acetylmuramate. UDP-N-acetylmuramate + NAD+ <=> UDP-N-acetyl-3-(1-carboxyvinyl)-D-glucosamine + NADH + H+ (R03191, EC 1.3.1.98). Catalysed by UDP-N-acetylmuramate dehydrogenase: murB (JEM45_05285).
* UDP-N-acetylmuramate => UDP-N-acetylmuramoyl-L-alanine. ATP + UDP-N-acetylmuramate + L-Alanine <=> ADP + Orthophosphate + UDP-N-acetylmuramoyl-L-alanine (R03193, EC 6.3.2.8). Catalysed by UDP-N-acetylmuramate--alanine ligase: JEM45_00775.
* UDP-N-acetylmuramoyl-L-alanine => UDP-N-acetylmuramoyl-L-alanyl-D-glutamate. ATP + UDP-N-acetylmuramoyl-L-alanine + D-Glutamate <=> ADP + Orthophosphate + UDP-N-acetylmuramoyl-L-alanyl-D-glutamate (R02783, EC 6.3.2.9). Catalysed by UDP-N-acetylmuramoylalanine--D-glutamate ligase: JEM45_03970.
* UDP-N-acetylmuramoyl-L-alanyl-D-glutamate => UDP-N-acetylmuramoyl-L-alanyl-gamma-D-glutamyl-L-lysine. ATP + UDP-N-acetylmuramoyl-L-alanyl-D-glutamate + L-Lysine <=> ADP + Orthophosphate + UDP-N-acetylmuramoyl-L-alanyl-gamma-D-glutamyl-L-lysine (R02786, EC 6.3.2.7). Catalysed by UDP-N-acetylmuramoyl-L-alanyl-D-glutamate-L-lysine ligase: JEM45_04525.
* UDP-N-acetylmuramoyl-L-alanyl-gamma-D-glutamyl-L-lysine + D-Alanyl-D-alanine => UDPMurNAc(oyl-L-Ala-D-gamma-Glu-L-Lys-D-Ala-D-Ala). ATP + UDP-N-acetylmuramoyl-L-alanyl-gamma-D-glutamyl-L-lysine + D-Alanyl-D-alanine <=> ADP + Orthophosphate + UDPMurNAc(oyl-L-Ala-D-gamma-Glu-L-Lys-D-Ala-D-Ala) (R04573, EC 6.3.2.10). Catalysed by UDP-N-acetylmuramoyl-tripeptide--D-alanyl-D-alanine ligase: JEM45_09750.
* UDPMurNAc(oyl-L-Ala-D-gamma-Glu-L-Lys-D-Ala-D-Ala) + di-trans,poly-cis-Undecaprenyl phosphate => MurAc(oyl-L-Ala-D-gamma-Glu-L-Lys-D-Ala-D-Ala)-diphospho-undecaprenol. UDPMurNAc(oyl-L-Ala-D-gamma-Glu-L-Lys-D-Ala-D-Ala) + di-trans,poly-cis-Undecaprenyl phosphate <=> UMP + MurAc(oyl-L-Ala-D-gamma-Glu-L-Lys-D-Ala-D-Ala)-diphospho-undecaprenol (R05629, EC 2.7.8.13). Catalysed by phospho-N-acetylmuramoyl-pentapeptide-transferase: JEM45_03975.
* MurAc(oyl-L-Ala-D-gamma-Glu-L-Lys-D-Ala-D-Ala)-diphospho-undecaprenol => Undecaprenyl-diphospho-N-acetylmuramoyl-(N-acetylglucosamine)-L-alanyl-gamma-D-glutamyl-L-lysyl-D-alanyl-D-alanine. MurAc(oyl-L-Ala-D-gamma-Glu-L-Lys-D-Ala-D-Ala)-diphospho-undecaprenol + UDP-N-acetyl-alpha-D-glucosamine <=> Undecaprenyl-diphospho-N-acetylmuramoyl-(N-acetylglucosamine)-L-alanyl-gamma-D-glutamyl-L-lysyl-D-alanyl-D-alanine + UDP (R05662, EC 2.4.1.227). Catalysed by UDP-N-acetylglucosamine--N-acetylmuramyl-(pentapeptide) pyrophosphoryl-undecaprenol N-acetylglucosamine transferase: JEM45_01740.
* Undecaprenyl-diphospho-N-acetylmuramoyl-(N-acetylglucosamine)-L-alanyl-gamma-D-glutamyl-L-lysyl-D-alanyl-D-alanine => Undecaprenyl-diphospho-N-acetylmuramoyl-(N-acetylglucosamine)-L-alanyl-D-isoglutaminyl-L-lysyl-D-alanyl-D-alanine. ATP + Undecaprenyl-diphospho-N-acetylmuramoyl-(N-acetylglucosamine)-L-alanyl-gamma-D-glutamyl-L-lysyl-D-alanyl-D-alanine + Ammonia <=> ADP + Orthophosphate + Undecaprenyl-diphospho-N-acetylmuramoyl-(N-acetylglucosamine)-L-alanyl-D-isoglutaminyl-L-lysyl-D-alanyl-D-alanine (R05030, EC 6.3.5.13). Catalysed by lipid II isoglutaminyl synthase (glutamine-hydrolysing): JEM45_08670.
* Undecaprenyl-diphospho-N-acetylmuramoyl-(N-acetylglucosamine)-L-alanyl-D-isoglutaminyl-L-lysyl-D-alanyl-D-alanine => Undecaprenyl-diphospho-N-acetylmuramoyl-(N-acetylglucosamine)-L-alanyl-D-isoglutaminyl-L-lysyl-(glycyl)-D-alanyl-D-alanine. Glycyl-tRNA(Gly) + Undecaprenyl-diphospho-N-acetylmuramoyl-(N-acetylglucosamine)-L-alanyl-D-isoglutaminyl-L-lysyl-D-alanyl-D-alanine <=> tRNA(Gly) + Undecaprenyl-diphospho-N-acetylmuramoyl-(N-acetylglucosamine)-L-alanyl-D-isoglutaminyl-L-lysyl-(glycyl)-D-alanyl-D-alanine (R08776, EC 2.3.2.16). Catalysed by peptidoglycan pentaglycine glycine transferase (the first glycine): JEM45_06455.
* Undecaprenyl-diphospho-N-acetylmuramoyl-(N-acetylglucosamine)-L-alanyl-D-isoglutaminyl-L-lysyl-(glycyl)-D-alanyl-D-alanine => Undecaprenyl-diphospho-N-acetylmuramoyl-(N-acetylglucosamine)-L-alanyl-D-isoglutaminyl-L-lysyl-(glycyl)3-D-alanyl-D-alanine. 2 Glycyl-tRNA(Gly) + Undecaprenyl-diphospho-N-acetylmuramoyl-(N-acetylglucosamine)-L-alanyl-D-isoglutaminyl-L-lysyl-(glycyl)-D-alanyl-D-alanine <=> 2 tRNA(Gly) + Undecaprenyl-diphospho-N-acetylmuramoyl-(N-acetylglucosamine)-L-alanyl-D-isoglutaminyl-L-lysyl-(glycyl)3-D-alanyl-D-alanine (R08777, EC 2.3.2.17). Catalysed by peptidoglycan pentaglycine glycine transferase (the second and third glycine): JEM45_01585.
* Undecaprenyl-diphospho-N-acetylmuramoyl-(N-acetylglucosamine)-L-alanyl-D-isoglutaminyl-L-lysyl-(glycyl)3-D-alanyl-D-alanine => Undecaprenyl-diphospho-N-acetylmuramoyl-(N-acetylglucosamine)-L-alanyl-D-isoglutaminyl-L-lysyl-(glycyl)5-D-alanyl-D-alanine. 2 Glycyl-tRNA(Gly) + Undecaprenyl-diphospho-N-acetylmuramoyl-(N-acetylglucosamine)-L-alanyl-D-isoglutaminyl-L-lysyl-(glycyl)3-D-alanyl-D-alanine <=> 2 tRNA(Gly) + Undecaprenyl-diphospho-N-acetylmuramoyl-(N-acetylglucosamine)-L-alanyl-D-isoglutaminyl-L-lysyl-(glycyl)5-D-alanyl-D-alanine (R08778, EC 2.3.2.18). Catalysed by peptidoglycan pentaglycine glycine transferase (the fourth and fifth glycine): JEM45_01590.
* Undecaprenyl-diphospho-N-acetylmuramoyl-(N-acetylglucosamine)-L-alanyl-gamma-D-glutamyl-L-lysyl-(L-alanyl)-D-alanyl-D-alanine => Undecaprenyl-diphospho-N-acetylmuramoyl-(N-acetylglucosamine)-L-alanyl-gamma-D-glutamyl-L-lysyl-(L-alanyl-L-alanyl)-D-alanyl-D-alanine. L-Alanyl-tRNA + Undecaprenyl-diphospho-N-acetylmuramoyl-(N-acetylglucosamine)-L-alanyl-gamma-D-glutamyl-L-lysyl-(L-alanyl)-D-alanyl-D-alanine <=> tRNA(Ala) + Undecaprenyl-diphospho-N-acetylmuramoyl-(N-acetylglucosamine)-L-alanyl-gamma-D-glutamyl-L-lysyl-(L-alanyl-L-alanyl)-D-alanyl-D-alanine (R08780, EC 2.3.2.-). Catalysed by alanine adding enzyme: JEM45_01595.
* UDP-N-acetylmuramoyl-L-alanyl-gamma-D-glutamyl-meso-2,6-diaminopimelate + D-Alanyl-D-alanine => UDP-N-acetylmuramoyl-L-alanyl-D-glutamyl-6-carboxy-L-lysyl-D-alanyl-D-alanine. ATP + UDP-N-acetylmuramoyl-L-alanyl-gamma-D-glutamyl-meso-2,6-diaminopimelate + D-Alanyl-D-alanine <=> ADP + Orthophosphate + UDP-N-acetylmuramoyl-L-alanyl-D-glutamyl-6-carboxy-L-lysyl-D-alanyl-D-alanine (R04617, EC 6.3.2.10). Catalysed by UDP-N-acetylmuramoyl-tripeptide--D-alanyl-D-alanine ligase: JEM45_09750.
* UDP-N-acetylmuramoyl-L-alanyl-D-glutamyl-6-carboxy-L-lysyl-D-alanyl-D-alanine + di-trans,poly-cis-Undecaprenyl phosphate => Undecaprenyl-diphospho-N-acetylmuramoyl-L-alanyl-D-glutamyl-meso-2,6-diaminopimeloyl-D-alanyl-D-alanine. UDP-N-acetylmuramoyl-L-alanyl-D-glutamyl-6-carboxy-L-lysyl-D-alanyl-D-alanine + di-trans,poly-cis-Undecaprenyl phosphate <=> UMP + Undecaprenyl-diphospho-N-acetylmuramoyl-L-alanyl-D-glutamyl-meso-2,6-diaminopimeloyl-D-alanyl-D-alanine (R05630, EC 2.7.8.13). Catalysed by phospho-N-acetylmuramoyl-pentapeptide-transferase: JEM45_03975.
* Undecaprenyl-diphospho-N-acetylmuramoyl-L-alanyl-D-glutamyl-meso-2,6-diaminopimeloyl-D-alanyl-D-alanine => Undecaprenyl-diphospho-N-acetylmuramoyl-(N-acetylglucosamine)-L-alanyl-D-glutamyl-meso-2,6-diaminopimeloyl-D-alanyl-D-alanine. Undecaprenyl-diphospho-N-acetylmuramoyl-L-alanyl-D-glutamyl-meso-2,6-diaminopimeloyl-D-alanyl-D-alanine + UDP-N-acetyl-alpha-D-glucosamine <=> Undecaprenyl-diphospho-N-acetylmuramoyl-(N-acetylglucosamine)-L-alanyl-D-glutamyl-meso-2,6-diaminopimeloyl-D-alanyl-D-alanine + UDP (R05032, EC 2.4.1.227). Catalysed by UDP-N-acetylglucosamine--N-acetylmuramyl-(pentapeptide) pyrophosphoryl-undecaprenol N-acetylglucosamine transferase: JEM45_01740.
* UDP-N-acetyl-3-(1-carboxyvinyl)-D-glucosamine => UDP-N-acetylmuramate. UDP-N-acetylmuramate + NADP+ <=> UDP-N-acetyl-3-(1-carboxyvinyl)-D-glucosamine + NADPH + H+ (R03192, EC 1.3.1.98). Catalysed by UDP-N-acetylmuramate dehydrogenase: murB.
* D-Alanine <=> D-Alanyl-D-alanine. ATP + 2 D-Alanine <=> ADP + Orthophosphate + D-Alanyl-D-alanine (R01150, EC 6.3.2.4). Catalysed by D-alanine-D-alanine ligase: JEM45_10265.
* di-trans,poly-cis-Undecaprenol => di-trans,poly-cis-Undecaprenyl phosphate. ATP + di-trans,poly-cis-Undecaprenol <=> ADP + di-trans,poly-cis-Undecaprenyl phosphate (R05626, EC 2.7.1.66). Catalysed by undecaprenol kinase: JEM45_02460.
* trans,trans-Farnesyl diphosphate => di-trans,poly-cis-Undecaprenyl diphosphate. trans,trans-Farnesyl diphosphate + 8 Isopentenyl diphosphate <=> di-trans,poly-cis-Undecaprenyl diphosphate + 8 Diphosphate (R06447, EC 2.5.1.31). Catalysed by undecaprenyl diphosphate synthase: JEM45_03605.
* di-trans,poly-cis-Undecaprenyl diphosphate => di-trans,poly-cis-Undecaprenyl phosphate. di-trans,poly-cis-Undecaprenyl diphosphate + H2O <=> di-trans,poly-cis-Undecaprenyl phosphate + Orthophosphate (R05627, EC 3.6.1.27). Catalysed by undecaprenyl-diphosphatase: JEM45_04685.

Other genes on the map
* JEM45_01845: penicillin-binding protein [K05366; EC 2.4.99.28, 3.4.16.4]
* JEM45_04100: FtsW/RodA/SpoVE family cell cycle protein [K03588; EC 2.4.99.28]
* JEM45_09745: rod shape-determining protein RodA [K05837; EC 2.4.99.28]
* JEM45_10615: M15 family metallopeptidase [K07260; EC 3.4.17.14]
* JEM45_03980: PASTA domain-containing protein [K12552; EC 3.4.-.-]
* JEM45_02350: penicillin-binding protein 2 [K12553; EC 3.4.-.-]
* JEM45_00830: penicillin-binding protein [K03693]

The pathway described above: Peptidoglycan biosynthesis - Jeotgalicoccus sp. ATCC 8456
KEGG pathway jea00550
Class: Metabolism > Glycan biosynthesis and metabolism

Peptidoglycan is a macromolecule made of long aminosugar strands cross-linked by short peptides. It forms the cell wall in bacteria surrounding the cytoplasmic membrane. The glycan strands are typically comprised of repeating N-acetylglucosamine (GlcNAc) and N-acetylmuramic acid (MurNAc) disaccharides. Each MurNAc is linked to a peptide of three to five amino acid residues. Disaccharide subunits are first assembled on the cytoplasmic side of the bacterial membrane on a polyisoprenoid anchor (lipid I and II). Polymerization of disaccharide subunits by transglycosylases and cross-linking of glycan strands by transpeptidases occur on the other side of the membrane. Bacterial cell wall biosynthesis inhibitors form a major class of antibiotics.
